MapMan bin: Protein biosynthesis > ribosome biogenesis > small ribosomal subunit (SSU) > SSU proteome > component RPS19
Species: Medicago truncatula
Database: MapMan bin assignment (PLAZA 5.0)
Identifier: 17.1.3.1.21
Parent bin: Protein biosynthesis > ribosome biogenesis > small ribosomal subunit (SSU) > SSU proteome

Genes assigned to this bin (2):
- Medtr3g013635
- Medtr8g040740
